EMBL GEMs Actinoalloteichus hymeniacidonis HPA177 T DSM 45092 T: genome-scale metabolic model of Actinoalloteichus hymeniacidonis HPA177 T DSM 45092 T
Built automatically with CarveMe from the RefSeq genome (Machado et al. 2018, PMID 30192979).

The model has 1512 reactions, 1079 metabolites and 889 genes. Metabolites by compartment: cytosol 792, extracellular space 152, periplasm 135.
The model file names no subsystems; reactions are grouped by the subsystem or pathway that their identifiers have in BiGG, VMH, KEGG or MetaCyc, so a group may be only a fragment of its pathway.

Subsystems (reactions, genes):
- Exchange and demand reactions: 154, 0
- Cofactor and Prosthetic Group Biosynthesis: 111, 107
- Cell Envelope Biosynthesis: 109, 46
- Transport, Inner Membrane: 105, 70
- Alternate Carbon Metabolism: 91, 85
- Nucleotide Salvage Pathway: 88, 67
- Transport: 87, 83
- Membrane Lipid Metabolism: 52, 22
- Glycerophospholipid metabolism: 49, 17
- Transport, Outer Membrane Porin: 45, 1
- Inorganic Ion Transport and Metabolism: 37, 19
- Arginine and proline metabolism: 33, 36
- Transport, extracellular: 30, 25
- Murein Recycling: 26, 16
- Tyrosine, Tryptophan, and Phenylalanine Metabolism: 22, 21
- Purine and Pyrimidine Biosynthesis: 21, 24
- Glycolysis / Gluconeogenesis: 21, 33
- Reactions with no subsystem: 19, 11
- Oxidative Phosphorylation: 16, 32
- Folate Metabolism: 15, 15
- Histidine metabolism: 15, 16
- Valine, leucine, and isoleucine metabolism: 14, 15
- Methionine Metabolism: 14, 13
- Citric Acid Cycle: 13, 17
- Threonine and Lysine Metabolism: 13, 21
- Carbohydrates and related molecules: 12, 7
- Cysteine Metabolism: 11, 17
- Glycine and Serine Metabolism: 10, 14
- Pentose phosphate pathway: 10, 12
- Murein Biosynthesis: 10, 4
- Pyruvate metabolism: 9, 8
- Membrane Metabolism: 9, 6
- Alanine and Aspartate Metabolism: 8, 10
- Phosphate and sulfur: 8, 2
- Transport, Outer Membrane: 7, 1
- Redox Metabolism: 7, 11
- Amino acids and related molecules: 7, 5
- Anaplerotic Reactions: 7, 8
- Tyrosine metabolism: 6, 3
- Aromatic Compound degradation: 6, 4
- Vitamins and Cofactor Biosynthesis: 6, 4
- Lysine metabolism: 6, 5
- Fatty Acid Metabolism: 6, 2
- Xylan Metabolism: 6, 3
- Lipids: 5, 5
- Nitrogen metabolism: 5, 6
- Polyprenyl Metabolism: 5, 2
- Glucan Metabolism: 5, 4
- Glutamate metabolism: 5, 6
- Butanoate metabolism: 4, 5
- TCA cycle: 4, 5
- Sulfur metabolism: 4, 3
- Methylglyoxal Metabolism: 4, 7
- Fructose and mannose metabolism: 4, 3
- Galactose metabolism: 4, 3
- Central Metabolism: 4, 7
- Fatty Acid Degradation: 3, 6
- Nucleotide Metabolism: 3, 3
- Amino Acid Metabolism: 3, 6
- Glycerolipid metabolism: 3, 4
- Purine metabolism: 3, 2
- Glycine, serine and threonine metabolism: 3, 4
- 4 hydroxyphenylacetate catabolism: 3, 2
- Membrane bioenergetics: 3, 5
- Valine, leucine and isoleucine degradation: 3, 2
- Fatty acid activation: 3, 5
- Glyoxylate and dicarboxylate metabolism: 3, 4
- Glyoxylate Metabolism: 3, 3
- Glycine, serine, alanine, and threonine metabolism: 3, 2
- Mannan Metabolism: 3, 1
- Glycolysis: 2, 2
- PHAs Metabolism: 2, 1
- Aromatic Acid Breakdown: 2, 2
- Propanoate metabolism: 2, 5
- Purine synthesis: 2, 1
- Starch and sucrose metabolism: 2, 3
- Other Amino Acid Metabolism: 2, 2
- Riboflavin metabolism: 2, 2
- Photosynthesis: 2, 1
- Respiratory chain: 2, 3
- Channel-type facilitator: 2, 7
- Laminarine Metabolism: 2, 3
- Mannitol Metabolism: 2, 1
- Sugar Metabolism: 2, 2
- Biomass and maintenance functions: 2, 3
- Gluconeogenesis: 2, 3
- Cofactor Metabolism: 2, 2
- Benzoate degradation: 1, 1
- Aminosugars metabolism: 1, 1
- Thiamine metabolism: 1, 1
- IMP Biosynthesis: 1, 3
- Ubiquinone Biosynthesis: 1, 1
- Alternate Carbon and Nitrogen source, Amines and Polyamines Metabolism: 1, 2
- Pyrimidine metabolism: 1, 1
- Lysine biosynthesis: 1, 1
- Folate biosynthesis: 1, 0
- UTP/CTP de novo Synthesis: 1, 1
- Cellulose Metabolism: 1, 1
- Fatty acid synthesis: 1, 0
- Methane metabolism: 1, 2
- One carbon pool by folate: 1, 3
- Calvin cycle/Pentose phosphate pathway: 1, 1
- Terpenoid backbone biosynthesis: 1, 1
- Inositol phosphate metabolism: 1, 2
- 1 2 Propanediol Catabolism: 1, 0
- NAD Metabolism: 1, 1
- Nicotinate and nicotinamide metabolism: 1, 1
- Other: 1, 0
- Photorespiration/Glyoxylate Degredation: 1, 0
- Respiration: 1, 1
- CoA Biosynthesis: 1, 1
- Vitamin B6 metabolism: 1, 1
- Pyridoxine Metabolism: 1, 1
- Alternate Carbon source: 1, 0
- Nucleotides: 1, 2
- Secondary transporters: 1, 0
- Oxidoreduction of electron transfer metabolites: 1, 1
- Cofactor and Prosthetic Group Metabolism: 1, 3
- Tryptophan metabolism: 1, 3

Biomass reaction Biomass reaction: 0.000215957 10-Formyltetrahydrofolate + 0.497466 L-Alanine + 0.000215957 S-Adenosyl-L-methionine + 0.286451 L-Arginine + 0.233442 L-Asparagine + 0.233442 L-Aspartate + 52.4155 ATP + 0.00504062 Calcium + 0.00504062 Chloride + 0.000557809 Coenzyme A + 9.68419e-05 Co2+ + 0.129292 CTP + 0.000686609 Cu2+ + 0.0886878 L-Cysteine + 0.0253397 DATP + 0.0261638 DCTP + 0.0261638 DGTP + 0.0253397 DTTP + 0.000215957 Flavin adenine dinucleotide oxidized + 0.00650293 Fe2+ + 0.00756142 Fe3+ + 0.254849 L-Glutamine + 0.254849 L-Glutamate + 0.59329 Glycine + 0.208303 GTP + 47.0666 H2O + 0.0917461 L-Histidine + 0.281354 L-Isoleucine + 0.189029 Potassium + 0.436303 L-Leucine + 0.332324 L-Lysine + 0.148832 L-Methionine + 0.00840103 Magnesium + 0.000215957 5,10-Methylenetetrahydrofolate + 0.000669178 Mn2+ + 9.68419e-05 Menaquinol 8 + 0.00177318 Nicotinamide adenine dinucleotide + 0.000432883 Nicotinamide adenine dinucleotide phosphate + 0.179414 L-Phenylalanine + 0.214074 L-Proline + 0.000215957 Pyridoxal 5'-phosphate + 0.000215957 Riboflavin + 0.208977 L-Serine + 0.004201 Sulfate + 0.000215957 5,6,7,8-Tetrahydrofolate + 0.000215957 Thiamine diphosphate + 0.245675 L-Threonine + 0.0550478 L-Tryptophan + 0.133541 L-Tyrosine + 0.0968419 Undecaprenyl-diphospho-N-acetylmuramoyl-(N-acetylglucosamine)-L-ala-D-glu-meso-2,6-diaminopimeloyl-D-ala-D-ala + 0.139553 UTP + 0.409798 L-Valine + 0.000330231 Zinc => 52.2462 ADP + 52.2462 H+ + 52.242 Phosphate + 0.749462 Diphosphate